Organism: Thalassotalea litorea. Proteins placed by automatic annotation (unreviewed entries).

Sub-pathway: 2-oxobutanoate from L-threonine
Step 1 of 1: threonine ammonia-lyase (EC 4.3.1.19). Genes: ilvA (FE810_10780, A0A5R9IGP8)
  L-threonine = 2-oxobutanoate + NH4(+) [RHEA:22108]

Sub-pathway: L-isoleucine from 2-oxobutanoate
Step 1 of 4: acetolactate synthase (EC 2.2.1.6). Genes: ilvN (FE810_12610, A0A5R9IF66), FE810_12605 (A0A5R9II59), FE810_10760 (A0A5R9IKF7)
  2 pyruvate + H(+) = (2S)-2-acetolactate + CO2 [RHEA:25249]
Step 2 of 4: ketol-acid reductoisomerase (NADP(+)) (EC 1.1.1.86); ketol-acid reductoisomerase [NAD(P)(+)] (EC 1.1.1.383). Genes: ilvC (FE810_10745, A0A5R9IGA7)
  (2R)-2,3-dihydroxy-3-methylbutanoate + NADP(+) = (2S)-2-acetolactate + NADPH + H(+) [RHEA:22068]
  (2R,3R)-2,3-dihydroxy-3-methylpentanoate + NADP(+) = (S)-2-ethyl-2-hydroxy-3-oxobutanoate + NADPH + H(+) [RHEA:13493]
Step 3 of 4: dihydroxy-acid dehydratase (EC 4.2.1.9). Genes: ilvD (FE810_10775, A0A5R9IG97)
  (2R,3R)-2,3-dihydroxy-3-methylpentanoate = (S)-3-methyl-2-oxopentanoate + H2O [RHEA:27694]
  (2R)-2,3-dihydroxy-3-methylbutanoate = 3-methyl-2-oxobutanoate + H2O [RHEA:24809]
Step 4 of 4: branched-chain-amino-acid transaminase (EC 2.6.1.42). Genes: ilvE (FE810_10770, A0A5R9IJ05)
  L-isoleucine + 2-oxoglutarate = (S)-3-methyl-2-oxopentanoate + L-glutamate [RHEA:24801]
  L-valine + 2-oxoglutarate = 3-methyl-2-oxobutanoate + L-glutamate [RHEA:24813]
  L-leucine + 2-oxoglutarate = 4-methyl-2-oxopentanoate + L-glutamate [RHEA:18321]

Pathway: L-isoleucine biosynthesis (amino-acid biosynthesis) in Thalassotalea litorea.
